Organism: Rasamsonia emersonii CBS 393.64. Proteins placed by automatic annotation (unreviewed entries).

Other members. Genes: T310_2725 (A0A0F4YY71)

Pathway: ergot alkaloid biosynthesis (alkaloid biosynthesis) in Rasamsonia emersonii CBS 393.64.
